Organism: Oropetium thomaeum
Source: MapMan bin assignment (PLAZA 5.0)

Genes assigned to this bin (1):
- Ot_Chr2_g17284

MapMan bin: Cell cycle organisation > DNA replication > preinitiation > origin recognition complex > component ORC1
Identifier: 13.2.1.1.1
Parent bin: Cell cycle organisation > DNA replication > preinitiation > origin recognition complex
